Pathway: Mismatch repair - Loa loa (eye worm)
KEGG pathway loa03430
Organism: Loa loa (eye worm) (Eukaryotes > Animals > other Ecdysozoa > Nematodes)
Projected from a reference pathway through KEGG orthologs, so not all of it need apply to this organism.
Class: Genetic Information Processing > Replication and repair

## Genes
* LOAG_18383: CBR-PMS-2 protein [K10858]
* LOAG_07794: hypothetical protein [K08734]
* LOAG_03556: hypothetical protein [K08737]
* LOAG_03335: MutS domain III family protein [K08735]
* LOAG_04342: ATPase [K10754]
